Protein biosynthesis > ribosome biogenesis > large ribosomal subunit (LSU) > LSU processome > pre-60S ribosomal subunit nuclear export > NOC export complexes > component NOC2
Glycine max, MapMan bin assignment (PLAZA 5.0)

Identifier: 17.1.2.2.2.1.2
Parent bin: Protein biosynthesis > ribosome biogenesis > large ribosomal subunit (LSU) > LSU processome > pre-60S ribosomal subunit nuclear export > NOC export complexes

Genes assigned to this bin (6):
- Glyma.05G088902
- Glyma.05G088850
- LOC100785698 (nucleolar complex protein 2 homolog)
- Glyma.05G088952
- LOC100810517 (nucleolar complex protein 2 homolog)
- LOC100786692 (nucleolar complex protein 2 homolog)
